L-tyrosine biosynthesis in Cordyceps militaris CM01

Class: Amino-acid biosynthesis. Proteins placed by automatic annotation (unreviewed entries).

Sub-pathway: (4-hydroxyphenyl)pyruvate from prephenate (NADP(+) route)
Step 1 of 1: prephenate dehydrogenase (NADP(+)) (EC 1.3.1.13). Genes: CCM_09467 (G3JUP4)
  prephenate + NADP(+) = 3-(4-hydroxyphenyl)pyruvate + CO2 + NADPH [RHEA:21640]
